A KEGG organism pathway
Organism: Haemophilus influenzae 10810 (serotype b) (Prokaryotes > Bacteria > other Gammaproteobacteria > Haemophilus)
Derived from the reference map by orthology, which does not show that the pathway is active here.

## Reaction sequence 1
(1) Pantothenate => D-4'-Phosphopantothenate. ATP + Pantothenate <=> ADP + D-4'-Phosphopantothenate (R03018, EC 2.7.1.33). Catalysed by type I pantothenate kinase: HIB_07610.
(2) D-4'-Phosphopantothenate => (R)-4'-Phosphopantothenoyl-L-cysteine. CTP + D-4'-Phosphopantothenate + L-Cysteine <=> CMP + Diphosphate + (R)-4'-Phosphopantothenoyl-L-cysteine (R04231, EC 6.3.2.5). Catalysed by phosphopantothenoylcysteine decarboxylase / phosphopantothenate---cysteine ligase: HIB_10920.
(3) (R)-4'-Phosphopantothenoyl-L-cysteine => Pantetheine 4'-phosphate. (R)-4'-Phosphopantothenoyl-L-cysteine <=> Pantetheine 4'-phosphate + CO2 (R03269, EC 4.1.1.36). Catalysed by phosphopantothenoylcysteine decarboxylase / phosphopantothenate---cysteine ligase: HIB_10920.
(4) Pantetheine 4'-phosphate <=> Dephospho-CoA. ATP + Pantetheine 4'-phosphate <=> Diphosphate + Dephospho-CoA (R03035, EC 2.7.7.3). Catalysed by pantetheine-phosphate adenylyltransferase: HIB_07810.
(5) Dephospho-CoA => CoA. ATP + Dephospho-CoA <=> ADP + CoA (R00130, EC 2.7.1.24). Catalysed by dephospho-CoA kinase: HIB_10230.

## Further reactions
  L-Valine <=> 3-Methyl-2-oxobutanoic acid. L-Valine + 2-Oxoglutarate <=> 3-Methyl-2-oxobutanoic acid + L-Glutamate (R01214, EC 2.6.1.42). Catalysed by branched-chain amino acid aminotransferase: HIB_13510.
  Pantetheine 4'-phosphate <=> Dephospho-CoA. Dephospho-CoA + H2O <=> Pantetheine 4'-phosphate + AMP (R03036, EC 3.6.1.9). Catalysed by nucleoside triphosphate diphosphatase: HIB_05900.
  CoA + Apo-[acyl-carrier protein] => Acyl-carrier protein + Adenosine 3',5'-bisphosphate. CoA + Apo-[acyl-carrier protein] <=> Adenosine 3',5'-bisphosphate + Acyl-carrier protein (R01625, EC 2.7.8.-). Catalysed by 4'-phosphopantetheinyl transferase: HIB_02050.
  Pyruvate => (S)-2-Acetolactate. (S)-2-Acetolactate + CO2 <=> 2 Pyruvate (R00226, EC 2.2.1.6). Catalysed by acetolactate synthase I/II/III large subunit: HIB_17670; acetolactate synthase I/III small subunit: HIB_17660.
  (S)-2-Acetolactate => (R)-2,3-Dihydroxy-3-methylbutanoate. (R)-2,3-Dihydroxy-3-methylbutanoate + NADP+ <=> (S)-2-Acetolactate + NADPH + H+ (R04439, EC 1.1.1.86). Catalysed by ketol-acid reductoisomerase: HIB_08120.
  (R)-2,3-Dihydroxy-3-methylbutanoate => 3-Methyl-2-oxobutanoic acid. (R)-2,3-Dihydroxy-3-methylbutanoate <=> 3-Methyl-2-oxobutanoic acid + H2O (R04441, EC 4.2.1.9). Catalysed by dihydroxy-acid dehydratase: HIB_08710.
  Pantetheine => Pantetheine 4'-phosphate. ATP + Pantetheine <=> ADP + Pantetheine 4'-phosphate (R02971, EC 2.7.1.33). Catalysed by type I pantothenate kinase: HIB_07610.
  N-((R)-Pantothenoyl)-L-cysteine => (R)-4'-Phosphopantothenoyl-L-cysteine. ATP + N-((R)-Pantothenoyl)-L-cysteine <=> ADP + (R)-4'-Phosphopantothenoyl-L-cysteine (R04391, EC 2.7.1.33). Catalysed by type I pantothenate kinase: HIB_07610.

This pathway is Pantothenate and CoA biosynthesis - Haemophilus influenzae 10810 (serotype b).
KEGG pathway hiu00770
Class: Metabolism > Metabolism of cofactors and vitamins

## Modules complete in this genome
  Valine/isoleucine biosynthesis, pyruvate => valine / 2-oxobutanoate => isoleucine (M00019)
  Coenzyme A biosynthesis, pantothenate => CoA (M00120)
